Organism: Aedoeadaptatus nemausensis. Proteins placed by automatic annotation (unreviewed entries).

Sub-pathway: (R)-pantoate from 3-methyl-2-oxobutanoate
Step 1 of 2: 3-methyl-2-oxobutanoate hydroxymethyltransferase (EC 2.1.2.11). Genes: panB (PEPNEM18_01564, A0A6V6Y8T3)
  (6R)-5,10-methylene-5,6,7,8-tetrahydrofolate + 3-methyl-2-oxobutanoate + H2O = 2-dehydropantoate + (6S)-5,6,7,8-tetrahydrofolate [RHEA:11824]

Sub-pathway: (R)-pantothenate from (R)-pantoate and beta-alanine
Step 1 of 1: pantoate--beta-alanine ligase (AMP-forming) (EC 6.3.2.1). Genes: panC (PEPNEM18_01563, A0A6V6Y6X9)
  (R)-pantoate + beta-alanine + ATP = (R)-pantothenate + AMP + diphosphate + H(+) [RHEA:10912]

Pathway: (R)-pantothenate biosynthesis (cofactor biosynthesis) in Aedoeadaptatus nemausensis.
